Selenocysteinyl-tRNA(Sec) biosynthesis in Bradyrhizobium oligotrophicum S58

Class: Aminoacyl-tRNA biosynthesis. Proteins placed by automatic annotation (unreviewed entries).

Sub-pathway: L-seryl-tRNA(Sec) from L-serine and tRNA(Sec)
Step 1 of 1: serine--tRNA ligase (EC 6.1.1.11). Genes: serS (S58_35970, M4ZTH9)
  tRNA(Sec) + L-serine + ATP = L-seryl-tRNA(Sec) + AMP + diphosphate + H(+) [RHEA:42580]
  tRNA(Ser) + L-serine + ATP = L-seryl-tRNA(Ser) + AMP + diphosphate + H(+) [RHEA:12292]
